One subsystem of YL32 (AGStecher/OMM12-Resource), a genome-scale metabolic model of Enterocloster clostridioformis: 60 reactions and 4 genes.

1. Succinyl-CoA:acetyl-CoA C-acyltransferase, EC 2.3.1.9, 2.3.1.16
   CoA + 3-Oxoadipyl-CoA -> Acetyl-CoA + Succinyl-CoA  (cytosol)
   Genes: QQQ98115_1

2. acetyl-CoA:propanoyl-CoA 2-C-acetyltransferase, EC 2.3.1.9, 2.3.1.16
   Acetyl-CoA + Propionyl-CoA <-> CoA + 2-Methylacetoacetyl-CoA  (cytosol)
   Genes: QQQ98115_1

3. butanoyl-CoA:acetyl-CoA C-butanoyltransferase, EC 2.3.1.9, 2.3.1.16
   Acetyl-CoA + Butyryl-CoA <-> CoA + 3-Oxohexanoyl-CoA  (cytosol)
   Genes: QQQ98115_1

4. (S)-Hydroxyhexanoyl-CoA:NAD+ oxidoreductase, EC 1.1.1.35
   NAD + (S)-Hydroxyhexanoyl-CoA <-> H+ + NADH + 3-Oxohexanoyl-CoA  (cytosol)
   Genes: QQQ98114_1 or QQR01418_1

5. Octanoyl-CoA:acetyl-CoA C-acyltransferase, EC 2.3.1.9, 2.3.1.16
   Acetyl-CoA + Octanoyl-CoA <-> CoA + 3-Oxodecanoyl-CoA  (cytosol)
   Genes: QQQ98115_1

6. (S)-Hydroxydecanoyl-CoA:NAD+ oxidoreductase, EC 1.1.1.35
   NAD + (S)-Hydroxydecanoyl-CoA <-> H+ + NADH + 3-Oxodecanoyl-CoA  (cytosol)
   Genes: QQQ98114_1 or QQR01418_1

7. myristoyl-CoA:acetylCoA C-myristoyltransferase, EC 2.3.1.9, 2.3.1.16
   Acetyl-CoA + Myristoyl-CoA <-> CoA + 3-Oxopalmitoyl-CoA  (cytosol)
   Genes: QQQ98115_1

8. (S)-3-Hydroxyhexadecanoyl-CoA:NAD+ oxidoreductase, EC 1.1.1.35
   NAD + (S)-3-Hydroxyhexadecanoyl-CoA <-> H+ + NADH + 3-Oxopalmitoyl-CoA  (cytosol)
   Genes: QQQ98114_1 or QQR01418_1

9. Decanoyl-CoA:acetyl-CoA C-acyltransferase, EC 2.3.1.9, 2.3.1.16
   Acetyl-CoA + Decanoyl-CoA <-> CoA + 3-Oxododecanoyl-CoA  (cytosol)
   Genes: QQQ98115_1

10. (S)-3-Hydroxydodecanoyl-CoA:NAD+ oxidoreductase, EC 1.1.1.35
   NAD + (S)-3-Hydroxydodecanoyl-CoA <-> H+ + NADH + 3-Oxododecanoyl-CoA  (cytosol)
   Genes: QQQ98114_1 or QQR01418_1

11. Hexanoyl-CoA:acetyl-CoA C-acyltransferase, EC 2.3.1.9, 2.3.1.16
   Acetyl-CoA + Hexanoyl-CoA <-> CoA + 3-Oxooctanoyl-CoA  (cytosol)
   Genes: QQQ98115_1

12. (S)-Hydroxyoctanoyl-CoA:NAD+ oxidoreductase, EC 1.1.1.35
   NAD + (S)-Hydroxyoctanoyl-CoA <-> H+ + NADH + 3-Oxooctanoyl-CoA  (cytosol)
   Genes: QQQ98114_1 or QQR01418_1

13. rxn03796, EC 2.3.1.9, 2.3.1.16
   CoA + Benzoyl acetyl-CoA <-> H+ + Acetyl-CoA + Benzoyl-CoA  (cytosol)
   Genes: QQQ98115_1

14. Acyl-CoA:acetyl-CoA C-acyltransferase, EC 2.3.1.9, 2.3.1.16
   Acetyl-CoA + Acyl-CoA <-> CoA + 3-Oxoacyl-CoA  (cytosol)
   Genes: QQQ98115_1

15. (3S)-3-Hydroxyacyl-CoA:NAD+ oxidoreductase, EC 1.1.1.35
   NAD + (S)-3-Hydroxyacyl-CoA <-> H+ + NADH + 3-Oxoacyl-CoA  (cytosol)
   Genes: QQQ98114_1 or QQR01418_1

16. Lauroyl-CoA:acetyl-CoA C-acyltransferase, EC 2.3.1.9, 2.3.1.16
   Acetyl-CoA + Lauroyl-CoA <-> CoA + 3-Oxotetradecanoyl-CoA  (cytosol)
   Genes: QQQ98115_1

17. (S)-3-Hydroxytetradecanoyl-CoA:NAD+ oxidoreductase, EC 1.1.1.35
   H+ + NADH + 3-Oxotetradecanoyl-CoA -> NAD + (S)-3-Hydroxytetradecanoyl-CoA  (cytosol)
   Genes: QQQ98114_1 or QQR01418_1

18. (S)-3-Hydroxytetradecanoyl-CoA hydro-lyase, EC 4.2.1.74
   (S)-3-Hydroxytetradecanoyl-CoA <-> H2O + (2E)-Tetradecenoyl-CoA  (cytosol)
   Genes: QQR01419_1

19. rxn07681, EC 2.3.1.9, 2.3.1.16
   Acetyl-CoA + OPC6-CoA <-> CoA + 3-Oxo-OPC8-CoA  (cytosol)
   Genes: QQQ98115_1

20. rxn07680, EC 1.1.1.35
   NAD + 3-Hydroxy-OPC8-CoA <-> H+ + NADH + 3-Oxo-OPC8-CoA  (cytosol)
   Genes: QQQ98114_1 or QQR01418_1

21. rxn07685, EC 2.3.1.9, 2.3.1.16
   Acetyl-CoA + OPC4-CoA <-> CoA + 3-Oxo-OPC6-CoA  (cytosol)
   Genes: QQQ98115_1

22. rxn07684, EC 1.1.1.35
   NAD + 3-Hydroxy-OPC6-CoA <-> H+ + NADH + 3-Oxo-OPC6-CoA  (cytosol)
   Genes: QQQ98114_1 or QQR01418_1

23. rxn07689, EC 2.3.1.9, 2.3.1.16
   Acetyl-CoA + (+)-7-Isojasmonic acid CoA <-> CoA + 3-Oxo-OPC4-CoA  (cytosol)
   Genes: QQQ98115_1

24. rxn07688, EC 1.1.1.35
   NAD + 3-Hydroxy-OPC4-CoA <-> H+ + NADH + 3-Oxo-OPC4-CoA  (cytosol)
   Genes: QQQ98114_1 or QQR01418_1

25. rxn07727, EC 2.3.1.9, 2.3.1.16
   Acetyl-CoA + (4Z,7Z,10Z,13Z,16Z,19Z)-Docosahexaenoyl-CoA <-> CoA + (6Z,9Z,12Z,15Z,18Z,21Z)-3-Oxotetracosahexa-6,9,12,15,18,21-enoyl-CoA  (cytosol)
   Genes: QQQ98115_1

26. rxn07743, EC 2.3.1.9, 2.3.1.16
   Acetyl-CoA + (4Z,7Z,10Z,13Z,16Z)-Docosapentaenoyl-CoA <-> CoA + (6Z,9Z,12Z,15Z,18Z)-3-Oxotetracosapenta-6,9,12,15,18-enoyl-CoA  (cytosol)
   Genes: QQQ98115_1

27. 7-methyl-3-oxo-6-octenoyl-CoA:acetyl-CoA C-acyltransferase, EC 2.3.1.9, 2.3.1.16
   CoA + 7-Methyl-3-oxo-6-octenoyl-CoA <-> Acetyl-CoA + 5-Methylhex-4-enoyl-CoA  (cytosol)
   Genes: QQQ98115_1

28. 3-methylcrotonyl-CoA:acetyl-CoA C-acyltransferase, EC 2.3.1.9, 2.3.1.16
   CoA + 5-Methyl-3-oxo-4-hexenoyl-CoA <-> H+ + Acetyl-CoA + Dimethylacryloyl-CoA  (cytosol)
   Genes: QQQ98115_1

29. 3-Hydroxyisopentyl-CoA hydro-lyase, EC 4.2.1.17
   3-Hydroxyisovaleryl-CoA <-> H2O + H+ + Dimethylacryloyl-CoA  (cytosol)
   Genes: QQR01419_1

30. (S)-3-Hydroxybutanoyl-CoA:NAD+ oxidoreductase, EC 1.1.1.35
   NAD + (S)-3-Hydroxybutyryl-CoA <-> H+ + NADH + Acetoacetyl-CoA  (cytosol)
   Genes: QQQ98114_1 or QQR01418_1

31. 3-Hydroxypropionyl-CoA hydro-lyase, EC 4.2.1.116
   3-Hydroxypropanoyl-CoA <-> H2O + Acrylyl-CoA  (cytosol)
   Genes: QQR01419_1

32. (S)-3-Hydroxydodecanoyl-CoA hydro-lyase, EC 4.2.1.74
   (S)-3-Hydroxydodecanoyl-CoA <-> H2O + (2E)-Dodecenoyl-CoA  (cytosol)
   Genes: QQR01419_1

33. (2S,3S)-3-Hydroxy-2-methylbutanoyl-CoA hydro-liase, EC 4.2.1.17
   2-methyl-3-hydroxy-butyryl-CoA <-> H2O + Tiglyl-CoA  (cytosol)
   Genes: QQR01419_1

34. Enoyl-CoA-hydratase-1, EC 4.2.1.17
   H2O + H+ + Tiglyl-CoA <-> 3-Hydroxy-2-methyl-butyryl-CoA  (cytosol)
   Genes: QQR01419_1

35. (S)-3-Hydroxyisobutyryl-CoA hydro-lyase, EC 4.2.1.17
   H2O + Methacrylyl-CoA <-> (S)-3-Hydroxyisobutyryl-CoA  (cytosol)
   Genes: QQR01419_1

36. (S)-3-Hydroxyhexadecanoyl-CoA hydro-lyase, EC 4.2.1.74
   (S)-3-Hydroxyhexadecanoyl-CoA <-> H2O + (2E)-Hexadecenoyl-CoA  (cytosol)
   Genes: QQR01419_1

37. (S)-Hydroxydecanoyl-CoA hydro-lyase, EC 4.2.1.74
   (S)-Hydroxydecanoyl-CoA <-> H2O + (2E)-Decenoyl-CoA  (cytosol)
   Genes: QQR01419_1

38. (S)-Hydroxyoctanoyl-CoA hydro-lyase, EC 4.2.1.74
   (S)-Hydroxyoctanoyl-CoA <-> H2O + (2E)-Octenoyl-CoA  (cytosol)
   Genes: QQR01419_1

39. (S)-Hydroxyhexanoyl-CoA hydro-lyase, EC 4.2.1.74
   (S)-Hydroxyhexanoyl-CoA <-> H2O + (2E)-Hexenoyl-CoA  (cytosol)
   Genes: QQR01419_1

40. 3alpha,7alpha,24-trihydroxy-5beta-cholestanoyl-CoA:NAD+ oxidoreductase, EC 1.1.1.35
   NAD + 3alpha,7alpha,24-Trihydroxy-5beta-cholestanoyl-CoA <-> H+ + NADH + 3alpha,7alpha-Dihydroxy-5beta-24-oxocholestanoyl-CoA  (cytosol)
   Genes: QQQ98114_1 or QQR01418_1

41. acetyl-CoA C-acyltransferase, putative / 3-ketoacyl-CoA thiolase, putative, EC 2.3.1.9, 2.3.1.16
   CoA + 3alpha,7alpha-Dihydroxy-5beta-24-oxocholestanoyl-CoA -> Propionyl-CoA + Chenodeoxyglycocholoyl-CoA  (cytosol)
   Genes: QQQ98115_1

42. 3alpha,7alpha,12alpha,24-tetrahydroxy-5beta-cholestanoyl-CoA:NAD+ oxidoreductase, EC 1.1.1.35
   NAD + 3alpha,7alpha,12alpha,24-Tetrahydroxy-5beta-cholestanoyl-CoA <-> H+ + NADH + 3alpha,7alpha,12alpha-Trihydroxy-5beta-24-oxocholestanoyl-CoA  (cytosol)
   Genes: QQQ98114_1 or QQR01418_1

43. 3alpha,7alpha,12alpha,24-tetrahydroxy-5beta-cholestanoyl-CoA:NAD+ oxidoreductase, EC 1.1.1.35
   NAD + (24R,25R)-3alpha,7alpha,12alpha,24-Tetrahydroxy-5beta-cholestan-26- oyl-CoA <-> H+ + NADH + 3alpha,7alpha,12alpha-Trihydroxy-5beta-24-oxocholestanoyl-CoA  (cytosol)
   Genes: QQQ98114_1 or QQR01418_1

44. (3S)-3-Hydroxyacyl-CoA:NAD+ oxidoreductase, EC 1.1.1.35
   NAD + (Hydroxymethylphenyl)succinyl-CoA <-> H+ + NADH + Benzoylsuccinyl-CoA  (cytosol)
   Genes: QQQ98114_1 or QQR01418_1

45. cis-2-Methyl-5-isopropylhexa-2,5-dienoyl-CoA hydro-lyase, EC 4.2.1.17
   H2O + cis-2-Methyl-5-isopropylhexa-2,5-dienoyl-CoA <-> 3-Hydroxy-2,6-dimethyl-5-methylene-heptanoyl-CoA  (cytosol)
   Genes: QQR01419_1

46. trans-2-Methyl-5-isopropylhexa-2,5-dienoyl-CoA hydro-lyase, EC 4.2.1.17
   H2O + trans-2-Methyl-5-isopropylhexa-2,5-dienoyl-CoA <-> 3-Hydroxy-2,6-dimethyl-5-methylene-heptanoyl-CoA  (cytosol)
   Genes: QQR01419_1

47. (S)-3-hydroxyacyl-CoA:NAD+ oxidoreductase, EC 1.1.1.35
   H+ + NADH + 3-Oxoadipyl-CoA -> NAD + (3S)-3-Hydroxyadipyl-CoA  (cytosol)
   Genes: QQQ98114_1 or QQR01418_1

48. (3S)-3-hydroxyacyl-CoA hydro-lyase, EC 4.2.1.17
   H2O + 5-Carboxy-2-pentenoyl-CoA <-> H+ + (3S)-3-Hydroxyadipyl-CoA  (cytosol)
   Genes: QQR01419_1

49. (3S)-3-Hydroxyacyl-CoA hydro-lyase, EC 4.2.1.74
   (S)-3-Hydroxyacyl-CoA <-> H2O + trans-2-Enoyl-CoA  (cytosol)
   Genes: QQR01419_1

50. (3R)-3-Hydroxyacyl-CoA hydro-lyase, EC 4.2.1.17
   (R)-3-Hydroxyacyl-CoA <-> H2O + cis-2,3-Dehydroacyl-CoA  (cytosol)
   Genes: QQR01419_1

51. rxn07679, EC 4.2.1.74
   3-Hydroxy-OPC8-CoA <-> H2O + trans-2-Enoyl-OPC8-CoA  (cytosol)
   Genes: QQR01419_1

52. rxn07683, EC 4.2.1.74
   3-Hydroxy-OPC6-CoA <-> H2O + trans-2-Enoyl-OPC6-CoA  (cytosol)
   Genes: QQR01419_1

53. rxn07687, EC 4.2.1.74
   3-Hydroxy-OPC4-CoA <-> H2O + trans-2-Enoyl-OPC4-CoA  (cytosol)
   Genes: QQR01419_1

54. 3-hydroxy-5-methylhex-4-enoyl-CoA hydro-lyase, EC 4.2.1.17
   H2O + (2E)-5-Methylhexa-2,4-dienoyl-CoA <-> 3-Hydroxy-5-methylhex-4-enoyl-CoA  (cytosol)
   Genes: QQR01419_1

55. 3-hydroxy-5-methylhex-4-enoyl-CoA:NAD+ oxidoreductase, EC 1.1.1.35
   NAD + 3-Hydroxy-5-methylhex-4-enoyl-CoA <-> H+ + NADH + 5-Methyl-3-oxo-4-hexenoyl-CoA  (cytosol)
   Genes: QQQ98114_1 or QQR01418_1

56. 3-hydroxyacyl-CoA dehydratase (3-hydroxyoctadecanoyl-CoA), EC 4.2.1.17
   (S)-3-Hydroxyoctadecanoyl-CoA <-> H2O + (2E)-Octadecenoyl-CoA  (cytosol)
   Genes: QQR01419_1

57. 3-hydroxyacyl-CoA dehydrogenase (3-oxooctadecanoyl-CoA), EC 1.1.1.35
   NAD + (S)-3-Hydroxyoctadecanoyl-CoA -> H+ + NADH + 3-Oxostearoyl-CoA  (cytosol)
   Genes: QQQ98114_1 or QQR01418_1

58. 3-ketoacyl-CoA thiolase, EC 2.3.1.9, 2.3.1.16
   CoA + 3-Oxostearoyl-CoA -> H+ + Acetyl-CoA + Palmitoyl-CoA  (cytosol)
   Genes: QQQ98115_1

59. Enoyl-CoA hydratase, EC 4.2.1.17
   H2O + H+ + Methacrylyl-CoA <-> 3-Hydroxyisobutyryl-CoA  (cytosol)
   Genes: QQR01419_1

60. 3-Hydroxy-2-methylpropanoate:NAD+ oxidoreductase, EC 1.1.1.35
   NAD + (2R)-3-hydroxy-2-methylpropanoate <-> H+ + NADH + (2S)-2-methyl-3-oxopropanoate  (cytosol)
   Genes: QQQ98114_1 or QQR01418_1

Subsystem: benzoyl-CoA biosynthesis